L-homocysteine biosynthesis in Paracoccus shanxieyensis

Class: Amino-acid biosynthesis. Proteins placed by automatic annotation (unreviewed entries).

Sub-pathway: L-homocysteine from S-adenosyl-L-homocysteine
Step 1 of 1: adenosylhomocysteinase (EC 3.13.2.1). Genes: ahcY (GL284_16165, A0A6L6J4W5)
  S-adenosyl-L-homocysteine + H2O = L-homocysteine + adenosine [RHEA:21708]
